GDP-sugars biosynthesis and interconversions in Medicago truncatula

Organism: Medicago truncatula. PlantSEED functional roles with their genes and reactions; genes were assigned by protein similarity to curated Arabidopsis enzymes.

Hexokinase (EC 2.7.1.1)
  genes: Medtr5g009000.1, Medtr6g088795.1, Medtr8g014530.1, Medtr8g102460.1
  ATP + beta-D-Glucose <=> ADP + H+ + beta-D-Glucose 6-phosphate
  ATP + MANNOSE <=> ADP + H+ + D-mannose-6-phosphate
  ATP + alpha-D-Galactose <=> ADP + H+ + D-Galactose 1-phosphate
  ATP + alpha-D-Glucose <=> ADP + H+ + alpha-D-Glucose 6-phosphate
  ATP + beta-D-Fructose <=> ADP + H+ + beta-D-Fructose 6-phosphate
Glucose-6-phosphate isomerase (EC 5.3.1.9)
  genes: Medtr5g065880.1, Medtr6g009330.1
  beta-D-Glucose 6-phosphate <=> D-fructose-6-phosphate
  alpha-D-Glucose 6-phosphate <=> beta-D-Fructose 6-phosphate
L-fucose kinase (EC 2.7.1.52)
  genes: Medtr7g117870.1
  ATP + L-Fucose <=> ADP + H+ + L-Fucose 1-phosphate
Fucose-1-phosphate guanylyltransferase (EC 2.7.7.30)
  genes: Medtr7g117870.1
  GTP + H+ + L-Fucose 1-phosphate <=> PPi + GUANOSINE_DIPHOSPHATE_FUCOSE
GDP-L-fucose synthetase (EC 1.1.1.271)
  genes: Medtr7g108490.1
  NADP + GUANOSINE_DIPHOSPHATE_FUCOSE <=> NADPH + H+ + GDP-4-dehydro-D-rhamnose
Mannose-6-phosphate isomerase (EC 5.3.1.8)
  genes: Medtr7g007320.1
  D-mannose-6-phosphate <=> beta-D-Fructose 6-phosphate
Phosphomannomutase (EC 5.4.2.8)
  genes: Medtr7g076670.1
  D-mannose-6-phosphate <=> D-Mannose1-phosphate
Mannose-1-phosphate guanylyltransferase (EC 2.7.7.13 )
  genes: Medtr3g069070.1, Medtr4g133690.1, Medtr5g080770.1
  GTP + H+ + D-Mannose1-phosphate <=> PPi + GDP-mannose
GDP-mannose 4,6-dehydratase (EC 4.2.1.47)
  genes: Medtr5g021770.1, Medtr5g021760.1
  GDP-mannose => H2O + GDP-4-dehydro-D-rhamnose
Phosphoglucomutase (EC 5.4.2.2)
  genes: Medtr8g104540.1, Medtr1g102010.2
  Glucose-1-phosphate <=> alpha-D-Glucose 6-phosphate
GDP-mannose 3,5-epimerase (EC 5.1.3.18)
  genes: Medtr7g115080.1, Medtr1g080950.2
  GDP-mannose <=> GDP-L-galactose
  GDP-mannose <=> GDP-L-gulose

Class: Carbohydrates

MetaCyc pathways covered: GDP-L-galactose biosynthesis; GDP-mannose biosynthesis; GDP-glucose biosynthesis; GDP-L-fucose biosynthesis II (from L-fucose); GDP-L-fucose biosynthesis I (from GDP-D-mannose)